Agrobacterium fabrum 1D1478

Carbohydrate-active enzymes of this genome, by CAZy family (locus or protein name [GenBank protein]).
Taxonomy ID: 1176649
Lineage: cellular organisms; Bacteria; Pseudomonadati; Pseudomonadota; Alphaproteobacteria; Hyphomicrobiales; Rhizobiaceae; Rhizobium/Agrobacterium group; Agrobacterium; Agrobacterium tumefaciens complex
Glycoside Hydrolases (GH) in 55 proteins; GlycosylTransferases (GT) in 61 proteins; Polysaccharide Lyases (PL) in 1 proteins; Carbohydrate Esterases (CE) in 4 proteins; Carbohydrate-Binding Modules (CBM) in 9 proteins

GH1
  Q8X45_16010 [WLP55776.1]
GH2
  Q8X45_11225 [WLP53427.1]
  Q8X45_05890 [WLP55045.1]
GH3
  Q8X45_06745 (NagZ) [WLP55204.1]
GH4
  Q8X45_15175 [WLP55622.1]
  Q8X45_15150 [WLP55617.1]
GH8
  Q8X45_21640 [WLP56828.1]
GH10
  Q8X45_10250 (UppI) [WLP53248.1]
GH13
  Q8X45_01280 [WLP54183.1]
  Q8X45_09580 [WLP53122.1]
  Q8X45_18780 (AmyA) [WLP56288.1]
  Q8X45_26230 (GtfA) [WLP57818.1]
GH15
  Q8X45_14320 [WLP55456.1]
GH16
  Q8X45_18100 [WLP56167.1]
  Q8X45_20395 [WLP56590.1]
GH19
  Q8X45_03070 [WLP54521.1]
GH20
  Q8X45_11330 [WLP53448.1]
GH23
  Q8X45_08720 [WLP52959.1]
  Q8X45_08695 [WLP52955.1]
  Q8X45_03440 [WLP54589.1]
  Q8X45_22670 [WLP57172.1]
GH25
  Q8X45_08735 [WLP52962.1]
  Q8X45_13600 [WLP53867.1]
GH26
  Q8X45_21615 [WLP56823.1]
GH28
  Q8X45_15650 [WLP55707.1]
  Q8X45_22490 [WLP56992.1]
GH31
  Q8X45_21740 [WLP56848.1]
GH32
  Q8X45_03025 [WLP54514.1]
GH33
  Q8X45_24195 [WLP57606.1]
GH51
  Q8X45_22615 [WLP57017.1]
GH102
  Q8X45_12545 [WLP53681.1]
GH103
  Q8X45_08740 [WLP52963.1]
  Q8X45_10825 [WLP53355.1]
  Q8X45_12935 [WLP53746.1]
  Q8X45_19325 [WLP56389.1]
GH105
  Q8X45_15645 [WLP55706.1]
  Q8X45_22495 [WLP56993.1]
GH127
  Q8X45_24250 [WLP57614.1]
GH140
  Q8X45_14440 [WLP55476.1]
GH144
  Q8X45_22860 (fragment) [WLP57064.1]
GH154
  Q8X45_22595 [WLP57013.1]
GHnc
  Q8X45_10640 [WLP53322.1]
  Q8X45_20455 [WLP56601.1]
  Q8X45_14535 [WLP55495.1]
  Q8X45_01170 [WLP55399.1]
  Q8X45_03165 [WLP54537.1]
  Q8X45_26365 [WLP57841.1]
  Q8X45_24725 [WLP57213.1]
GT1
  Q8X45_11300 [WLP53442.1]
  Q8X45_11310 [WLP53444.1]
GT2
  Q8X45_10255 (UppH) [WLP53249.1]
  Q8X45_10260 (UppJ) [WLP53250.1]
  Q8X45_00590 [WLP54055.1]
  Q8X45_09220 [WLP53052.1]
  Q8X45_18075 [WLP56162.1]
  Q8X45_15430 [WLP55669.1]
  Q8X45_14460 [WLP55480.1]
  Q8X45_18115 [WLP56170.1]
  Q8X45_18120 [WLP56171.1]
  Q8X45_15410 [WLP55665.1]
  Q8X45_18110 [WLP56169.1]
  Q8X45_21630 (BcsA) [WLP56826.1]
  Q8X45_15425 [WLP55668.1]
  Q8X45_18085 [WLP56164.1]
  Q8X45_21605 [WLP56821.1]
  Q8X45_22850 [WLP57062.1]
  Q8X45_24405 [WLP57643.1]
GT2+GT4
  Q8X45_15415 [WLP55666.1]
GT4
  Q8X45_11305 [WLP53443.1]
  Q8X45_09050 [WLP53022.1]
  Q8X45_09590 [WLP53123.1]
  Q8X45_11265 [WLP53435.1]
  Q8X45_14410 [WLP55470.1]
  Q8X45_04460 (UppD) [WLP54780.1]
  Q8X45_01610 [WLP54246.1]
  Q8X45_20415 [WLP56593.1]
  Q8X45_20475 [WLP56605.1]
  Q8X45_20420 [WLP56594.1]
  Q8X45_14415 [WLP55471.1]
  Q8X45_21810 [WLP56861.1]
  Q8X45_20425 [WLP56595.1]
  Q8X45_20460 [WLP56602.1]
  Q8X45_14445 [WLP55477.1]
  Q8X45_14405 [WLP57115.1]
GT5
  Q8X45_18005 (GlgA) [WLP56149.1]
  Q8X45_23880 (GlgA) [WLP57549.1]
  Q8X45_24980 (GlgA) [WLP57253.1]
GT19
  Q8X45_05195 (LpxB) [WLP54912.1]
GT21
  Q8X45_07225 [WLP52680.1]
GT25
  Q8X45_08450 [WLP52909.1]
  Q8X45_07185 [WLP52672.1]
GT26
  Q8X45_10270 (UppL) [WLP55341.1]
GT28
  Q8X45_08630 (MurG) [WLP52943.1]
GT30
  Q8X45_01800 (WaaA) [WLP54281.1]
GT32
  Q8X45_02525 [WLP54417.1]
GT35
  Q8X45_17990 [WLP56146.1]
GT41
  Q8X45_18480 [WLP56238.1]
GT51
  Q8X45_11935 (MtgA) [WLP53567.1]
  Q8X45_12995 [WLP53756.1]
  Q8X45_02965 [WLP54503.1]
  Q8X45_19765 (PbpC) [WLP56473.1]
  Q8X45_04975 [WLP54872.1]
GT84+GH189+GH94
  Q8X45_11985 [WLP53577.1]
GT119
  Q8X45_08635 (FtsW) [WLP52944.1]
GT121
  Q8X45_00605 (UppY) [WLP54057.1]
GTnc
  Q8X45_01245 (fragment) [WLP54176.1]
  Q8X45_18105 [WLP56168.1]
  Q8X45_01935 [WLP54307.1]
PL15
  Q8X45_23010 [WLP57092.1]
CE4
  Q8X45_09745 (PuuE) [WLP53152.1]
  Q8X45_10495 [WLP53294.1]
CE9
  Q8X45_11385 (NagA) [WLP53459.1]
CE11
  Q8X45_08585 (LpxC) [WLP52936.1]
CBM48+GH13
  Q8X45_18015 (GlgX) [WLP56151.1]
  Q8X45_17995 (GlgB) [WLP56147.1]
  Q8X45_24975 (TreZ) [WLP57252.1]
  Q8X45_23790 (GlgX) [WLP57534.1]
  Q8X45_23875 (TreZ) [WLP57548.1]
CBM50
  Q8X45_03655 [WLP54632.1]
  Q8X45_19365 [WLP56397.1]
CBM50+CBM50
  Q8X45_06700 [WLP55195.1]
CBM66+CBM66
  Q8X45_16355 [WLP55844.1]